Lipid metabolism > glycerolipid metabolism > cardiolipin biosynthesis > cardiolipin deacylase
Physcomitrium patens, MapMan bin assignment (MapMan store resource 542)

Identifier: 5.2.8.2
Parent bin: Lipid metabolism > glycerolipid metabolism > cardiolipin biosynthesis

Genes assigned to this bin (1):
- pp3c9_570v3.1
